MicroRNAs in cancer - Ailuropoda melanoleuca (giant panda)
KEGG pathway aml05206
Organism: Ailuropoda melanoleuca (giant panda) (Eukaryotes > Animals > Mammals > Carnivora)
Derived from the reference map by orthology, which does not show that the pathway is active here.
Class: Human Diseases > Cancer: overview

MicroRNA (miRNA) is a cluster of small non-encoding RNA molecules of 21 - 23 nucleotides in length, which controls gene expression post-transcriptionally either via the degradation of target mRNAs or the inhibition of protein translation. Using high-throughput profiling, dysregulation of miRNAs has been widely observed in different stages of cancer. The upregulation (overexpression) of specific miRNAs could lead to the repression of tumor suppressor gene expression, and conversely the downregulation of specific miRNAs could result in an increase of oncogene expression; both these situations induce subsequent malignant effects on cell proliferation, differentiation, and apoptosis that lead to tumor growth and progress. The miRNA signatures of cancer observed in various studies differ significantly. These inconsistencies occur due to the differences in the study populations and methodologies used. This pathway map shows the summarized results from various studies in 9 cancers, each of which is presented in a review article.

Genes
* WNT3 (100471555): proto-oncogene Wnt-3-like [K00312]
* WNT3A (100473835): protein Wnt-3a-like [K00312]
* HMOX2 (100472787): heme oxygenase 2-like [K00510; EC 1.14.14.18]
* HMOX1 (100479189): heme oxygenase 1-like [K00510; EC 1.14.14.18]
* DNMT3B (100466728): DNA (cytosine-5-)-methyltransferase 3 beta [K00558; EC 2.1.1.37]
* DNMT1 (100476727): DNA (cytosine-5)-methyltransferase 1-like [K00558; EC 2.1.1.37]
* DNMT3L (100480370): DNA (cytosine-5)-methyltransferase 3-like [K00558; EC 2.1.1.37]
* DNMT3A (100481405): DNA (cytosine-5)-methyltransferase 3A-like [K00558, K17398; EC 2.1.1.37, 2.1.1.37]
* PIK3CB (100463775): phosphatidylinositol-4,5-bisphosphate 3-kinase, catalytic subunit beta [K00922; EC 2.7.1.153]
* PIK3CG (100470322): phosphatidylinositol-4 [K00922; EC 2.7.1.153]
* PIK3CA (100479294): phosphatidylinositol-4 [K00922; EC 2.7.1.153]
* PIK3CD (100479580): phosphatidylinositol-4 [K00922; EC 2.7.1.153]
* PTEN (100469483): phosphatidylinositol-3 [K01110; EC 3.1.3.16, 3.1.3.48, 3.1.3.67]
* PLCG1 (100480586): 1-phosphatidylinositol-4 [K01116; EC 3.1.4.11]
* PLAU (100481924): urokinase-type plasminogen activator-like [K01348; EC 3.4.21.73]
* MMP9 (100475429): matrix metalloproteinase-9-like [K01403; EC 3.4.24.35]
* 117800432: matrix metalloproteinase-9-like [K01403; EC 3.4.24.35]
* GLS2 (100473169): glutaminase 2 (liver, mitochondrial) [K01425; EC 3.5.1.2]
* GLS (100473777): glutaminase [K01425; EC 3.5.1.2]
* APC2 (100465768): adenomatous polyposis coli protein 2-like [K02085]
* APC (100472257): adenomatous polyposis coli [K02085]
* CDK6 (100476389): cyclin-dependent kinase 6 [K02091; EC 2.7.11.22]
* BCL2 (100484344): apoptosis regulator Bcl-2-like [K02161]
* 100465298: polyadenylate-binding protein 2-like [K02163]
* CASP3 (100469056): caspase-3-like [K02187; EC 3.4.22.56]
* FZD3 (100468831): frizzled family receptor 3 [K02329]
* MCL1 (100484433): induced myeloid leukemia cell differentiation protein Mcl-1 [K02539]
* NFKB1 (100467906): nuclear factor NF-kappa-B p105 subunit [K02580]
* NOTCH3 (100463860): neurogenic locus notch homolog protein 3-like [K02599, K20995]
* NOTCH2 (100464781): notch 2 [K02599, K20994]
* NOTCH1 (100468934): neurogenic locus notch homolog protein 1-like [K02599]
* NOTCH4 (100477609): notch 4 [K02599, K20996]
* PIK3R3 (100467916): phosphatidylinositol 3-kinase regulatory subunit gamma-like [K02649]
* PIK3R2 (100475291): phosphatidylinositol 3-kinase regulatory subunit beta-like [K02649]
* PIK3R5 (100477067): phosphoinositide 3-kinase regulatory subunit 5-like [K02649]
* PIK3R1 (100483828): phosphatidylinositol 3-kinase regulatory subunit alpha-like [K02649]
* PRKCA (100477326): protein kinase C alpha type-like [K02677; EC 2.7.11.13]
* PRKCB (100478007): protein kinase C beta type-like [K02677, K19662; EC 2.7.11.13, 2.7.11.13]
* PRKCG (100484719): protein kinase C gamma type-like [K02677, K19663; EC 2.7.11.13, 2.7.11.13]
* HRAS (100473836): GTPase HRas-like [K02833]
* SOS2 (100474396): son of sevenless homolog 2 (Drosophila) [K03099]
* SOS1 (100482526): son of sevenless homolog 1 (Drosophila) [K03099]
* PDGFA (100473486): platelet-derived growth factor subunit A-like [K04359]
* PDGFB (100475543): platelet-derived growth factor subunit B-like [K04359, K17386]
* PDGFRA (100464991): platelet-derived growth factor receptor, alpha polypeptide [K04363; EC 2.7.10.1]
* GRB2 (100468916): growth factor receptor-bound protein 2-like [K04364]
* RAF1 (100482255): v-raf-1 murine leukemia viral oncogene homolog 1 [K04366; EC 2.7.11.1]
* MAP2K1 (100478039): mitogen-activated protein kinase kinase 1 [K04368; EC 2.7.12.2]
* MAP2K2 (100465700): dual specificity mitogen-activated protein kinase kinase 2-like [K04369; EC 2.7.12.2]
* MAPK1 (100470035): mitogen-activated protein kinase 1-like [K04371; EC 2.7.11.24]
* MAPK3 (100472388): mitogen-activated protein kinase 3-like [K04371; EC 2.7.11.24]
* MYC (100464396): myc proto-oncogene protein-like [K04377]
* STMN1 (100481903): stathmin-like [K04381]
* CRKL (100466609): crk-like protein-like [K04438]
* CRK (100467322): adapter molecule crk-like [K04438]
* RPS6KA5 (100482684): ribosomal protein S6 kinase alpha-5-like [K04445; EC 2.7.11.1]
* TP53 (100468516): cellular tumor antigen p53-like [K04451]
* MAPK7 (100470193): mitogen-activated protein kinase 7-like [K04464; EC 2.7.11.24]
* EP300 (100468694): E1A binding protein p300 [K04498; EC 2.3.1.48]
* CREBBP (100480008): CREB-binding protein-like [K04498; EC 2.3.1.48]
* CCND1 (100469787): g1/S-specific cyclin-D1-like [K04503]
* RHOA (100476723): transforming protein RhoA-like [K04513]
* ROCK2 (100466003): rho-associated protein kinase 2-like [K04514; EC 2.7.11.39]
* ROCK1 (100474469): rho-associated protein kinase 1-like [K04514; EC 2.7.11.39]
* BMPR2 (100483427): bone morphogenetic protein receptor, type II (serine/threonine kinase) [K04671; EC 2.7.11.30]
* STAT3 (100469938): signal transducer and activator of transcription 3 (acute-phase response factor) [K04692]
* SOCS1 (100480183): suppressor of cytokine signaling 1-like [K04694]
* PIM1 (100464765): serine/threonine-protein kinase pim-1 [K04702; EC 2.7.11.1]
* ATM (100480638): ataxia telangiectasia mutated [K04728; EC 2.7.11.1]
* ERBB2 (100480029): receptor tyrosine-protein kinase erbB-2-like [K05083; EC 2.7.10.1]
* ERBB3 (100468735): v-erb-b2 erythroblastic leukemia viral oncogene homolog 3 (avian) [K05084; EC 2.7.10.1]
* PDGFRB (100472005): beta-type platelet-derived growth factor receptor-like [K05089; EC 2.7.10.1]
* FGFR3 (100481826): fibroblast growth factor receptor 3-like [K05094; EC 2.7.10.1]
* MET (100480742): hepatocyte growth factor receptor-like [K05099; EC 2.7.10.1]
* VEGFA (100482983): vascular endothelial growth factor A-like [K05448]
* 100465266: ephrin-A2-like [K05462]
* EFNA5 (100465489): ephrin-A5-like [K05462]
* EFNA1 (100468004): ephrin-A1-like [K05462]
* EFNA3 (100468257): uncharacterized LOC100468257 [K05462]
* EFNA4 (105238992): ephrin-A4 [K05462]
* ABCB1 (100475940): ATP-binding cassette, sub-family B (MDR/TAP), member 1 [K05658; EC 7.6.2.2]
* ABCC1 (100464941): multidrug resistance-associated protein 1-like [K05665; EC 7.6.2.3]
* PAK4 (100470043): serine/threonine-protein kinase PAK 4-like [K05734; EC 2.7.11.1]
* RDX (100471426): radixin-like [K05762]
* PLCG2 (100481994): phospholipase C, gamma 2 (phosphatidylinositol-specific) [K05859; EC 3.1.4.11]
* CDC25B (100483177): cell division cycle 25 homolog B (S. pombe) [K05866; EC 3.1.3.48]
* CDC25C (100482691): m-phase inducer phosphatase 3-like [K05867; EC 3.1.3.48]
* HDAC1 (100477725): histone deacetylase 1-like [K06067; EC 3.5.1.98]
* HDAC2 (100478424): histone deacetylase 2-like [K06067; EC 3.5.1.98]
* TNR (100468841): tenascin R [K06252]
* TNN (100471963): tenascin-N-like [K06252]
* TNC (100473350): tenascin C [K06252]
* TNXB (100478371): tenascin-X-like [K06252]
* CD44 (100475724): CD44 antigen-like [K06256]
* SHC3 (100468080): SHC (Src homology 2 domain containing) transforming protein 3 [K06279]
* SHC4 (100475137): SHC (Src homology 2 domain containing) family, member 4 [K06279, K17449]
* SHC2 (100480694): SHC (Src homology 2 domain containing) transforming protein 2 [K06279]
* SHC1 (100480856): SHC (Src homology 2 domain containing) transforming protein 1 [K06279]
* ITGA5 (100479433): integrin, alpha 5 (fibronectin receptor, alpha polypeptide) [K06484]
* ITGB3 (100476256): integrin, beta 3 (platelet glycoprotein IIIa, antigen CD61) [K06493]
* ABL1 (100466468): c-abl oncogene 1, non-receptor tyrosine kinase [K06619; EC 2.7.10.2]
* E2F3 (100484544): transcription factor E2F3-like [K06620]
* 100472171: uncharacterized LOC100472171 [K06621]
* CDKN1B (100467824): cyclin-dependent kinase inhibitor 1B-like [K06624]
* CDKN1A (100484923): cyclin-dependent kinase inhibitor 1-like [K06625]
* CCNE1 (100471009): cyclin E1 [K06626]
* CCNE2 (100483627): g1/S-specific cyclin-E2-like [K06626]
* MDM2 (100479481): e3 ubiquitin-protein ligase Mdm2-like [K06643; EC 2.3.2.27]
* CDC25A (100477247): cell division cycle 25 homolog A (S. pombe) [K06645; EC 3.1.3.48]
* IRS2 (100477685): LOW QUALITY PROTEIN: insulin receptor substrate 2 [K07187]
* MTOR (100471122): mechanistic target of rapamycin (serine/threonine kinase) [K07203; EC 2.7.11.1]
* RPTOR (100478081): regulatory-associated protein of mTOR-like [K07204]
* IKBKB (100471679): inhibitor of kappa light polypeptide gene enhancer in B-cells, kinase beta [K07209; EC 2.7.11.10]
* CYP1B1 (100466967): cytochrome P450 1B1-like [K07410; EC 1.14.14.1]
* CYP24A1 (100479790): 1 [K07436; EC 1.14.15.16]
* VIM (100464155): vimentin [K07606]
* KRAS (100483919): GTPase KRas-like [K07827]
* NRAS (100464196): GTPase NRas-like [K07828]
* MMP16 (100481342): matrix metalloproteinase-16 [K07996; EC 3.4.24.-]
* EZR (100484241): ezrin-like [K08007]
* DDIT4 (100465789): DNA damage-inducible transcript 4 protein-like [K08270]
* ST14 (100466959): suppressor of tumorigenicity 14 protein isoform X1 [K08670; EC 3.4.21.109]
* HMGA2 (105239968): high mobility group protein HMGI-C isoform X1 [K09283]
* HOXD10 (100472971): homeobox protein Hox-D10 isoform X2 [K09295]
* ZEB1 (100473701): zinc finger E-box-binding homeobox 1 [K09299]
* E2F2 (100475779): transcription factor E2F2-like [K09389]
* RASSF1 (100480849): ras association domain-containing protein 1-like [K09850]
* MDM4 (100466328): Mdm4 p53 binding protein homolog (mouse) [K10127]
* SERPINB5 (100481581): serpin B5-like [K10139]
* CCNG1 (100482875): cyclin-G1-like [K10145]
* TP63 (100479308): tumor protein 63 isoform X3 [K10149]
* CCND2 (100471517): g1/S-specific cyclin-D2-like [K10151]
* TPM1 (100465955): tropomyosin alpha-1 chain isoform X15 [K10373]
* 117799593: tropomyosin alpha-1 chain-like [K10373]
* 117800105: tropomyosin alpha-1 chain isoform X1 [K10373]
* UBE2I (100477469): SUMO-conjugating enzyme UBC9-like [K10577]
* BRCA1 (100480891): breast cancer type 1 susceptibility protein homolog [K10605; EC 2.3.2.27]
* HDAC5 (100468249): histone deacetylase 5 isoform X1 [K11406; EC 3.5.1.98]
* HDAC4 (100478591): histone deacetylase 4 [K11406; EC 3.5.1.98]
* SIRT1 (100484328): LOW QUALITY PROTEIN: NAD-dependent protein deacetylase sirtuin-1 [K11411; EC 2.3.1.286]
* EZH2 (100466177): histone-lysine N-methyltransferase EZH2 isoform X1 [K11430; EC 2.1.1.356]
* BMI1 (100464971): polycomb complex protein BMI-1 isoform X1 [K11459]
* DICER1 (100479669): endoribonuclease Dicer [K11592; EC 3.1.26.-]
* PTGS2 (100481615): prostaglandin G/H synthase 2-like [K11987; EC 1.14.99.1]
* TRIM71 (100478070): E3 ubiquitin-protein ligase TRIM71 [K12035; EC 2.3.2.27]
* HNRNPK (100476377): heterogeneous nuclear ribonucleoprotein K-like [K12886]
* TGFB2 (100463584): transforming growth factor beta-2-like [K13376]
* SLC7A1 (100468558): high affinity cationic amino acid transporter 1 [K13863]
* BAK1 (100472241): bcl-2 homologous antagonist/killer-like [K14021]
* SLC45A3 (100471851): solute carrier family 45 member 3 [K15379]
* IRS1 (100477645): insulin receptor substrate 1 [K16172]
* BCL2L11 (100477763): bcl-2-like protein 11-like [K16341]
* THBS1 (100465724): thrombospondin 1 [K16857]
* PDCD4 (100469480): programmed cell death protein 4 [K16865]
* TIMP3 (100466919): metalloproteinase inhibitor 3 [K16866]
* SPRY2 (100465410): sprouty homolog 2 (Drosophila) [K17383]
* KIF23 (100480244): kinesin-like protein KIF23 isoform X1 [K17387]
* 100470170: sororin [K17390]
* IGF2BP1 (100476299): insulin-like growth factor 2 mRNA-binding protein 1 isoform X1 [K17391]
* ZFPM2 (100474449): zinc finger protein ZFPM2 isoform X1 [K17442]
* E2F1 (117795744): transcription factor E2F1 [K17454]
* BMF (100464799): Bcl-2-modifying factor [K17460]
* RECK (100480418): reversion-inducing-cysteine-rich protein with kazal motifs [K17461]
* PRKCE (100468967): protein kinase C, epsilon [K18050; EC 2.7.11.13]
* FSCN1 (100484595): fascin [K23551]
* ZEB2 (100467727): zinc finger E-box-binding homeobox 2 [K23560]
* SOX4 (100482026): LOW QUALITY PROTEIN: transcription factor SOX-4 [K23581]
* FOXP1 (100482325): forkhead box protein P1 isoform X1 [K23582]
